FMN biosynthesis in Polynucleobacter campilacus

Class: Cofactor biosynthesis. Proteins placed by automatic annotation (unreviewed entries).

Sub-pathway: FMN from riboflavin (ATP route)
Step 1 of 1: riboflavin kinase (EC 2.7.1.26); FAD synthase (EC 2.7.7.2). Genes: CBI31_04720 (A0A254PTL7)
  riboflavin + ATP = FMN + ADP + H(+) [RHEA:14357]
  FMN + ATP + H(+) = FAD + diphosphate [RHEA:17237]
